Pathway: Cationic antimicrobial peptide (CAMP) resistance - Helicobacter acinonychis
KEGG pathway hac01503
Organism: Helicobacter acinonychis (Prokaryotes > Bacteria > Campylobacterota > Helicobacter)
Genes are placed on KEGG's reference pathway by orthology. The organism may not use every step.
Class: Human Diseases > Drug resistance: antimicrobial

[Interactions and regulation (reference wiring, genes placed by orthology)]
  lpxA activates KDO2-lipid A.

[Genes]
  unnamed protein product (Hac_1686): Specificity unclear [K03760; EC 2.7.8.43]
  amiA (Hac_0641): (Q9RMZ0) Hypothetical cell-wall amidase pXO2-42 precursor (EC 3.5.1.28); High confidence in function and specificity [K01448; EC 3.5.1.28]
  htrA (Hac_1123): serine protease [K04771; EC 3.4.21.107]
  lpxA (Hac_0063): UDP-N-acetylglucosamine acyltransferase [K00677; EC 2.3.1.129]
